L-tryptophan biosynthesis in Campylobacter corcagiensis

Class: Amino-acid biosynthesis. Proteins placed by automatic annotation (unreviewed entries).

Sub-pathway: L-tryptophan from chorismate
Step 2 of 5: anthranilate phosphoribosyltransferase (EC 2.4.2.18). Genes: trpD (IMC76_05025, A0A7M1LDI2)
  N-(5-phospho-beta-D-ribosyl)anthranilate + diphosphate = 5-phospho-alpha-D-ribose 1-diphosphate + anthranilate [RHEA:11768]
Step 3 of 5: phosphoribosylanthranilate isomerase (EC 5.3.1.24). Genes: trpF (IMC76_05020, A0A7M1LDG6)
  N-(5-phospho-beta-D-ribosyl)anthranilate = 1-(2-carboxyphenylamino)-1-deoxy-D-ribulose 5-phosphate [RHEA:21540]
Step 4 of 5: indole-3-glycerol-phosphate synthase (EC 4.1.1.48). Genes: trpC (IMC76_00395, A0A7M1LFG1)
  1-(2-carboxyphenylamino)-1-deoxy-D-ribulose 5-phosphate + H(+) = (1S,2R)-1-C-(indol-3-yl)glycerol 3-phosphate + CO2 + H2O [RHEA:23476]
Step 5 of 5: tryptophan synthase (EC 4.2.1.20). Genes: trpA (IMC76_05005, A0A7M1LEV0), trpB (IMC76_05010, A0A7M1LGH9)
  (1S,2R)-1-C-(indol-3-yl)glycerol 3-phosphate + L-serine = D-glyceraldehyde 3-phosphate + L-tryptophan + H2O [RHEA:10532]
